Naphthalene degradation - Sphingomonas sanxanigenens
KEGG pathway ssan00626
Organism: Sphingomonas sanxanigenens (Prokaryotes > Bacteria > Alphaproteobacteria > Sphingomonas)
The steps and any description are KEGG's general ones. This genome's genes are matched to them by orthology.
Class: Metabolism > Xenobiotics biodegradation and metabolism

Reactions
  1-Hydroxymethylnaphthalene => 1-Naphthaldehyde. 1-Hydroxymethylnaphthalene + NAD+ <=> 1-Naphthaldehyde + NADH + H+ (R06917, EC 1.1.1.1). Catalysed by S-(hydroxymethyl)glutathione dehydrogenase / alcohol dehydrogenase: NX02_01665, NX02_17855; alcohol dehydrogenase, propanol-preferring: NX02_01850, NX02_02220, NX02_05995, NX02_09375, NX02_09395, NX02_p0855, NX02_p1200, NX02_p1305.
  (2-Naphthyl)methanol => 2-Naphthaldehyde. (2-Naphthyl)methanol + NAD+ <=> 2-Naphthaldehyde + NADH + H+ (R06927, EC 1.1.1.1). Catalysed by S-(hydroxymethyl)glutathione dehydrogenase / alcohol dehydrogenase: NX02_01665, NX02_17855; alcohol dehydrogenase, propanol-preferring: NX02_01850, NX02_02220, NX02_05995, NX02_09375, NX02_09395, NX02_p0855, NX02_p1200, NX02_p1305.
